Methanobrevibacter gottschalkii (mohammadrezazargar/cowmunity1.0): Reactions with no subsystem (part 2 of 2)
Organism: Methanobrevibacter gottschalkii
229 reactions and 91 genes.

reaction | equation | compartment | EC | gene rule | PMID
rxn10205_c0: isoheptadecanoyl-glycerol-3-phosphate O-acyltransferase | Glycerol-3-phosphate + fa11coa => CoA + 1-isoheptadecanoyl-sn-glycerol 3-phosphate | cytosol_0 | 2.3.1.15 | unknown gene | -
rxn10214_c0: isoheptadecanoyl-1-acylglycerol-3-phosphate O-acyltransferase | fa11coa + 1-isoheptadecanoyl-sn-glycerol 3-phosphate => CoA + H+ + 1,2-diisoheptadecanoyl-sn-glycerol 3-phosphate | cytosol_0 | 2.3.1.51 | unknown gene | -
rxn10220_c0: isoheptadecanoyl-phosphatidate cytidylyltransferase | CTP + 1,2-diisoheptadecanoyl-sn-glycerol 3-phosphate => PPi + H+ + CDP-1,2-diisoheptadecanoylglycerol | cytosol_0 | 2.7.7.41 | unknown gene | -
rxn10226_c0: isoheptadecanoyl-CDPdiacylglycerol-serine O-phosphatidyltransferase | L-Serine + CDP-1,2-diisoheptadecanoylglycerol => CMP + 2 H+ + Diisoheptadecanoylphosphatidylserine | cytosol_0 | 2.7.8.8 | fig|190974.3.peg.1601 | -
rxn10232_c0: isoheptadecanoyl-phosphatidylserine decarboxylase | 2 H+ + Diisoheptadecanoylphosphatidylserine => CO2 + Diisoheptadecanoylphosphatidylethanolamine | cytosol_0 | 4.1.1.65 | unknown gene | -
rxn10259_c0: isoheptadecanoyl-CDPdiacylglycerol:sn-glycerol-3-phosphate 3-phosphatidyltransferase | Glycerol-3-phosphate + CDP-1,2-diisoheptadecanoylglycerol => CMP + Diisoheptadecanoylphosphatidylglycerophosphate | cytosol_0 | 2.7.8.5 | unknown gene | -
rxn10265_c0: isoheptadecanoyl-Phosphatidylglycerophosphate phosphohydrolase | H2O + Diisoheptadecanoylphosphatidylglycerophosphate => Phosphate + H+ + Diisoheptadecanoylphosphatidylglycerol | cytosol_0 | 3.1.3.27 | unknown gene | -
rxn10337_c0: isoheptadecanoyl-cardiolipin synthase | 2 Diisoheptadecanoylphosphatidylglycerol => Glycerol + Isoheptadecanoylcardiolipin (B. subtilis) | cytosol_0 | - | unknown gene | -
rxn05385_c0: 5-methyl-3-oxo-hexanoyl-ACP:NADP+ oxidoreductase | NADPH + H+ + 5-methyl-3-oxo-hexanoyl-ACP <=> NADP + 5-methyl-3-hydroxy-hexanoyl-ACP | cytosol_0 | 1.1.1.0 | fig|190974.3.peg.509 or fig|190974.3.peg.1525 | -
rxn05386_c0: 5-methyl-3-hydroxy-hexanoyl-ACP hydro-lyase | 5-methyl-3-hydroxy-hexanoyl-ACP => H2O + 5-methyl-trans-hex-2-enoyl-ACP | cytosol_0 | 4.2.1.0 | unknown gene | -
rxn05387_c0: 5-methyl-trans-hex-2-enoyl-ACP:NADP+ oxidoreductase (A-specific) | NADPH + H+ + 5-methyl-trans-hex-2-enoyl-ACP => NADP + 5-methyl-hexanoyl-ACP | cytosol_0 | 1.3.1.0 | unknown gene | -
rxn05360_c0: 4-methyl-3-oxo-hexanoyl-ACP:NADP+ oxidoreductase | NADPH + H+ + 4-methyl-3-oxo-hexanoyl-ACP <=> NADP + 4-methyl-3-hydroxy-hexanoyl-ACP | cytosol_0 | 1.1.1.0 | fig|190974.3.peg.1525 or fig|190974.3.peg.509 | -
rxn05361_c0: 4-methyl-3-hydroxy-hexanoyl-ACP hydro-lyase | 4-methyl-3-hydroxy-hexanoyl-ACP => H2O + 4-methyl-trans-hex-2-enoyl-ACP | cytosol_0 | 4.2.1.0 | unknown gene | -
rxn05362_c0: 4-methyl-trans-hex-2-enoyl-ACP:NADP+ oxidoreductase (A-specific) | NADPH + H+ + 4-methyl-trans-hex-2-enoyl-ACP => NADP + 4-methyl-hexanoyl-ACP | cytosol_0 | 1.3.1.0 | unknown gene | -
rxn05249_c0: FACOAL150(ISO) | ATP + CoA + fa3 => PPi + AMP + fa3coa | cytosol_0 | 6.2.1.3 | fig|190974.3.peg.460 or fig|190974.3.peg.1928 | -
rxn05250_c0: FACOAL160(ISO) | ATP + CoA + fa6 => PPi + AMP + fa6coa | cytosol_0 | 6.2.1.3 | fig|190974.3.peg.460 or fig|190974.3.peg.1928 | -
rxn05251_c0: FACOAL170(anteiso) | ATP + CoA + fa12 => PPi + AMP + fa12coa | cytosol_0 | 6.2.1.3 | fig|190974.3.peg.1928 or fig|190974.3.peg.460 | -
rxn05252_c0: FACOAL170(ISO) | ATP + CoA + fa11 => PPi + AMP + fa11coa | cytosol_0 | 6.2.1.3 | fig|190974.3.peg.460 or fig|190974.3.peg.1928 | -
rxn05410_c0: 4-methyl-3-oxo-pentanoyl-ACP:NADP+ oxidoreductase | NADPH + H+ + 4-methyl-3-oxo-pentanoyl-ACP <=> NADP + 4-methyl-3-hydroxy-pentanoyl-ACP | cytosol_0 | 1.1.1.0 | fig|190974.3.peg.1525 or fig|190974.3.peg.509 | -
rxn05414_c0: 6-methyl-3-oxo-heptanoyl-ACP:NADP+ oxidoreductase | NADPH + H+ + 6-methyl-3-oxo-heptanoyl-ACP <=> NADP + 6-methyl-3-hydroxy-heptanoyl-ACP | cytosol_0 | 1.1.1.0 | fig|190974.3.peg.509 or fig|190974.3.peg.1525 | -
rxn05418_c0: 8-methyl-3-oxo-nonanoyl-ACP:NADP+ oxidoreductase | NADPH + H+ + 8-methyl-3-oxo-nonanoyl-ACP <=> NADP + 8-methyl-3-hydroxy-nonanoyl-ACP | cytosol_0 | 1.1.1.0 | fig|190974.3.peg.1525 or fig|190974.3.peg.509 | -
rxn05422_c0: 10-methyl-3-oxo-undecanoyl-ACP:NADP+ oxidoreductase | NADPH + H+ + 10-methyl-3-oxo-undecanoyl-ACP <=> NADP + 10-methyl-3-hydroxy-undecanoyl-ACP | cytosol_0 | 1.1.1.0 | fig|190974.3.peg.1525 or fig|190974.3.peg.509 | -
rxn05426_c0: 12-methyl-3-oxo-tridecanoyl-ACP:NADP+ oxidoreductase | NADPH + H+ + 12-methyl-3-oxo-tridecanoyl-ACP <=> NADP + 12-methyl-3-hydroxy-tridecanoyl-ACP | cytosol_0 | 1.1.1.0 | fig|190974.3.peg.509 or fig|190974.3.peg.1525 | -
rxn05430_c0: 14-methyl-3-oxo-pentadecanoyl-ACP:NADP+ oxidoreductase | NADPH + H+ + 14-methyl-3-oxo-pentadecanoyl-ACP <=> NADP + 14-methyl-3-hydroxy-pentadecanoyl-ACP | cytosol_0 | 1.1.1.0 | fig|190974.3.peg.509 or fig|190974.3.peg.1525 | -
rxn05461_c0: 3-Hydroxyoctodecanoyl-ACP:NADP+ oxidoreductase | NADPH + H+ + 3-Oxooctodecanoyl-ACP <=> NADP + 3-Hydroxyoctodecanoyl-ACP | cytosol_0 | 1.1.1.0 | fig|190974.3.peg.1525 or fig|190974.3.peg.509 | -
rxn05782_c0: Phosphoprotein phosphohydrolase | H2O + Phosphoprotein <=> Phosphate + Protein | cytosol_0 | 3.1.3.16 | - | -
rxn05783_c0: rxn05783 | Protein <=> L-Alanyl-tRNA | cytosol_0 | - | - | -
rxn05784_c0: rxn05784 | Protein => L-Leucyl-tRNA | cytosol_0 | - | - | -
rxn05786_c0: rxn05786 | Protein => L-Valyl-tRNA(Val) | cytosol_0 | - | - | -
rxn06672_c0: biotin-carboxyl-carrier-protein:carbon-dioxide ligase (ADP-forming) | ATP + H2CO3 + Holo-[carboxylase] <=> ADP + Phosphate + H+ + Carboxybiotin-carboxyl-carrier protein | cytosol_0 | 6.3.4.14 | unknown genes and fig|190974.3.peg.181 and unknown gene | -
rxn08311_c0: CDP-diacylglycerol synthetase (n-C18:0) | CTP + 1,2-dioctadecanoyl-sn-glycerol 3-phosphate => PPi + H+ + CDP-1,2-dioctadecanoylglycerol | cytosol_0 | 2.7.7.41 | - | -
rxn09210_c0: Phosphatidylserine syntase (n-C18:0) | L-Serine + CDP-1,2-dioctadecanoylglycerol => CMP + 2 H+ + phosphatidylserine dioctadecanoyl | cytosol_0 | 2.7.8.8 | fig|190974.3.peg.1601 | -
rxn08528_c0: fumarate reductase | Fumarate + 2-Demethylmenaquinol 8 => Succinate + 2-Demethylmenaquinone 8 | cytosol_0 | 1.3.99.1 | - | -
rxn10094_c0: S-adenosylmethione:2-demethylmenaquinone methyltransferase | S-Adenosyl-L-methionine + 2-Demethylmenaquinone 8 => S-Adenosyl-homocysteine + H+ + Menaquinone 8 | cytosol_0 | - | unknown gene | -
rxn02310_c0: S-Adenosyl-L-methionine:11-O-demethyl-17-O-deacetylvindoline 11-O-methyltransferase | S-Adenosyl-L-methionine + 11-O-Demethyl-17-O-deacetylvindoline <=> S-Adenosyl-homocysteine + H+ + Deacetylvindoline | cytosol_0 | 2.1.1.94 | fig|190974.3.peg.773 | -
rxn05821_c0: S-Adenosyl-L-methionine:DNA (cytosine-5-)-methyltransferase | S-Adenosyl-L-methionine + DNA <=> S-Adenosyl-homocysteine + DNA 5-methylcytosine | cytosol_0 | 2.1.1.37 | - | -
rxn13661_c0: S-adenosylmethione:2-demthylmenaquinone methyltransferase (menaquinone 7) | S-Adenosyl-homocysteine + H+ + Menaquinone 7 => S-Adenosyl-L-methionine + 2dmmq7 | cytosol_0 | - | unknown gene | -
rxn06297_c0: S-Adenosyl-L-methionine:tRNA-uridine 3-(3-amino-3-carboxypropyl)transferase | S-Adenosyl-L-methionine + tRNA uridine <=> 2 H+ + 5-Methylthioadenosine + tRNA 3-(3-amino-3-carboxypropyl)-uridine | cytosol_0 | 2.5.1.25 | fig|190974.3.peg.234 | -
rxn06304_c0: S-Adenosyl-L-methionine:nocardicin-E 3-amino-3-carboxypropyltransferase | S-Adenosyl-L-methionine + Nocardicin E <=> H+ + 5-Methylthioadenosine + Isonocardicin A | cytosol_0 | 2.5.1.38 | fig|190974.3.peg.119 | -
rxn11944_c0: Methyltransferase | S-Adenosyl-L-methionine + Tetrahydropteroyltri-L-glutamate => S-Adenosyl-homocysteine + H+ + 5-Methyltetrahydropteroyltri-L-glutamate | cytosol_0 | 2.1.1.- | fig|190974.3.peg.99 | -
rxn05267_c0: 1,4-dihydroxy-2-naphthoate octaprenyltransferase | NADH + CO2 + PPi + H+ + 2dmmq7 => NAD + 1-4-Dihydroxy-2-naphthoate + all-trans-Heptaprenyl diphosphate | cytosol_0 | - | unknown gene | -
rxn02898_c0: O-Succinylbenzoyl-CoA 1,4-dihydroxy-2-naphthoate-lyase | CoA + 1-4-Dihydroxy-2-naphthoate => Succinylbenzoyl-CoA | cytosol_0 | 4.1.3.36 | unknown gene | -
rxn12008_c0: rxn12008 | Isopentenyldiphosphate + all-trans-Heptaprenyl diphosphate => PPi + H+ + Farnesylfarnesylgeraniol | cytosol_0 | 2.5.1.- | unknown gene | -
rxn08708_c0: LPS heptose kinase I (LPS core synthesis) | ATP + heptosyl-heptosyl-kdo2-lipidA => ADP + 4 H+ + phospho-heptosyl-heptosyl-kdo2-lipidA | cytosol_0 | - | unknown gene | -
rxn08712_c0: heptosyltransferase III (LPS core synthesis) | ADP-L-glycero-D-manno-heptose + phospho-heptosyl-heptosyl-kdo2-lipidA => ADP + heptosyl-phospho-heptosyl-heptosyl-kdo2-lipidA | cytosol_0 | - | unknown gene | -
rxn08709_c0: LPS heptose kinase II (LPS core synthesis) | ATP + heptosyl-phospho-heptosyl-heptosyl-kdo2-lipidA => ADP + H+ + phospho-heptosyl-phospho-heptosyl-heptosyl-kdo2-lipidA | cytosol_0 | - | unknown gene | -
rxn08954_c0: 3-deoxy-D-manno-octulosonic acid transferase III (LPS core biosynthesis) | CMP-KDO + phospho-heptosyl-phospho-heptosyl-heptosyl-kdo2-lipidA => CMP + H+ + kdo-phospho-heptosyl-phospho-heptosyl-heptosyl-kdo2-lipidA | cytosol_0 | - | unknown gene | -
rxn09225_c0: rhamnosyltransferase I (LPS core biosynthesis) | 4 H+ + dTDP-rhamnose + kdo-phospho-heptosyl-phospho-heptosyl-heptosyl-kdo2-lipidA => dTDP + inner core oligosaccharide lipid A | cytosol_0 | - | unknown gene | -
rxn10060_c0: NAD kinase (dTTP) | NAD + TTP <=> NADP + H+ + dTDP | cytosol_0 | 2.7.1.23 | fig|190974.3.peg.658 | -
rxn08618_c0: glucosyltransferase I (LPS core synthesis) | UDP-glucose + inner core oligosaccharide lipid A => UDP + 4 H+ + glucosyl-inner core oligosaccharide lipid A | cytosol_0 | - | unknown gene | -
rxn08583_c0: galactosyltransferase I (LPS core synthesis) | UDP-glucose + glucosyl-inner core oligosaccharide lipid A => UDP + galactosyl-glucosyl-inner core oligosaccharide lipid A | cytosol_0 | - | unknown gene | -
rxn08619_c0: glucosyltransferase II (LPS core synthesis) | UDP-glucose + galactosyl-glucosyl-inner core oligosaccharide lipid A => UDP + glucosyl-galactosyl-glucosyl-inner core oligosaccharide lipid A | cytosol_0 | - | unknown gene | -
rxn08620_c0: glucosyltransferase III (LPS core synthesis) | UDP-glucose + glucosyl-galactosyl-glucosyl-inner core oligosaccharide lipid A => UDP + glucosyl-glucosyl-galactosyl-glucosyl-inner core oligosaccharide lipid A | cytosol_0 | - | unknown gene | -
rxn08713_c0: heptosyltransferase IV (LPS core synthesis) | ADP-L-glycero-D-manno-heptose + glucosyl-glucosyl-galactosyl-glucosyl-inner core oligosaccharide lipid A => ADP + core oligosaccharide lipid A | cytosol_0 | - | unknown gene | -
rxn09016_c0: Nucleoside triphosphate tripolyhydrolase | Guanosine + Triphosphate => H2O + GTP | cytosol_0 | 3.1.5.1 | unknown gene | -
rxn09149_c0: Phospholipase A2 (phosphatidate, n-C18:0) (periplasm) | H2O + 1,2-dioctadecanoyl-sn-glycerol 3-phosphate => 2 H+ + ocdca + 1-octadecanoyl-sn-glycerol 3-phosphate | cytosol_0 | 3.1.1.4 | - | -
rxn08801_c0: Lysophospholipase L1 (2-acylglycerophosphotidate, n-C18:0) (periplasm) | H2O + 1-octadecanoyl-sn-glycerol 3-phosphate <=> H+ + Glycerol-3-phosphate + ocdca | cytosol_0 | 3.1.1.5 | - | -
rxn08843_c0: Lysophospholipase L2 (2-acylglycerophosphoethanolamine, n-C18:0) | H+ + Glycerophosphoethanolamine + ocdca => H2O + 2-Acyl-sn-glycero-3-phosphoethanolamine (n-C18:0) | cytosol_0 | 3.1.1.5 | unknown gene | -
rxn09135_c0: Phospholipase A1 (phosphatidylethanolamine, n-C18:0) (periplasm) | H+ + ocdca + 2-Acyl-sn-glycero-3-phosphoethanolamine (n-C18:0) => H2O + phosphatidylethanolamine dioctadecanoyl | cytosol_0 | 3.1.1.32 | unknown gene | -
rxn09205_c0: Phosphatidylserine syntase (n-C12:0) | L-Serine + CDP-1,2-didodecanoylglycerol => CMP + 2 H+ + phosphatidylserine didodecanoyl | cytosol_0 | 2.7.8.8 | fig|190974.3.peg.1601 | -
rxn09206_c0: Phosphatidylserine syntase (n-C14:0) | L-Serine + CDP-1,2-ditetradecanoylglycerol => CMP + 2 H+ + phosphatidylserine ditetradecanoyl | cytosol_0 | 2.7.8.8 | fig|190974.3.peg.1601 | -
rxn09207_c0: Phosphatidylserine syntase (n-C14:1) | L-Serine + CDP-1,2-ditetradec-7-enoylglycerol => CMP + 2 H+ + phosphatidylserine ditetradec-7-enoyl | cytosol_0 | 2.7.8.8 | fig|190974.3.peg.1601 | -
rxn09208_c0: Phosphatidylserine syntase (n-C16:0) | L-Serine + CDP-1,2-dihexadecanoylglycerol => CMP + 2 H+ + phosphatidylserine dihexadecanoyl | cytosol_0 | 2.7.8.8 | fig|190974.3.peg.1601 | -
rxn09209_c0: Phosphatidylserine syntase (n-C16:1) | L-Serine + CDP-1,2-dihexadec-9-enoylglycerol => CMP + 2 H+ + phosphatidylserine dihexadec-9-enoyl | cytosol_0 | 2.7.8.8 | fig|190974.3.peg.1601 | -
rxn09211_c0: Phosphatidylserine syntase (n-C18:1) | L-Serine + CDP-1,2-dioctadec-11-enoylglycerol => CMP + 2 H+ + phosphatidylserine dioctadec-11-enoyl | cytosol_0 | 2.7.8.8 | fig|190974.3.peg.1601 | -
rxn09448_c0: fatty-acid--CoA ligase (octadecenoate) | ATP + CoA + octadecenoate => PPi + AMP + Octadecenoyl-CoA | cytosol_0 | - | fig|190974.3.peg.1928 or fig|190974.3.peg.460 | -
rxn09468_c0: Fatty acid oxidation (double bond on even num. carbon), peroxisomal | 8 H2O + 8 NAD + NADPH + 8 O2 + 8 CoA + Octadecenoyl-CoA => 8 NADH + NADP + 9 Acetyl-CoA + 8 H2O2 + 8 H+ | cytosol_0 | - | unknown gene | -
rxn02199_c0: Acetyl-CoA:chloramphenicol O3-acetyltransferase | Acetyl-CoA + Chloramphenicol <=> CoA + Chloramphenicol 3-acetate | cytosol_0 | 2.3.1.28 | fig|190974.3.peg.1772 or fig|190974.3.peg.1272 | -
rxn05938_c0: pyruvate ferredoxin oxidoreductase | CO2 + Acetyl-CoA + H+ + Reducedferredoxin <=> CoA + Pyruvate + Oxidizedferredoxin | cytosol_0 | 1.2.7.1 | fig|190974.3.peg.995 or fig|190974.3.peg.992 or fig|190974.3.peg.993 or fig|190974.3.peg.994 or fig|190974.3.peg.991 | -
rxn01151_c0: 3-deoxy-D-manno-octulosonate D-arabinose-lyase (pyruvate-forming) | Pyruvate + D-Arabinose => KDO | cytosol_0 | 4.1.2.23 | unknown gene | -
rxn02185_c0: 2-Acetolactate pyruvate-lyase (carboxylating) | TPP + ALCTT <=> Pyruvate + 2-Hydroxyethyl-ThPP | cytosol_0 | 2.2.1.6 | fig|190974.3.peg.1364 and (fig|190974.3.peg.1363 or fig|190974.3.peg.825) | -
rxn04675_c0: menaquinone biosynthesis protein-related | CO2 + Pyruvate + SHCHC => 2-Oxoglutarate + H+ + Isochorismate | cytosol_0 | 2.5.1.64, 4.1.1.71, 4.1.3.- | unknown gene | -
rxn03194_c0: (S)-2-Aceto-2-hydroxybutanoate pyruvate-lyase (carboxylating) | 2-Oxobutyrate + 2-Hydroxyethyl-ThPP <=> TPP + 2-Aceto-2-hydroxybutanoate | cytosol_0 | 2.2.1.6 | fig|190974.3.peg.1364 and (fig|190974.3.peg.1363 or fig|190974.3.peg.825) | -
rxn05759_c0: hydrogen:ferredoxin oxidoreductase | 2 H+ + 2 Reducedferredoxin <=> 2 Oxidizedferredoxin + H2 | cytosol_0 | 1.12.7.2, 1.12.99.- | - | -
rxn34234_c0: (FeFe)-hydrogenase | 2 H+ + 2 Reducedferredoxin <=> 2 Oxidizedferredoxin + H2 | cytosol_0 | 1.12.7.2, 1.12.99.- | - | -
rxn09450_c0: fatty-acid--CoA ligase (hexadecenoate), peroxisomal | ATP + CoA + hexadecenoate => PPi + AMP + Hexadecenoyl-CoA | cytosol_0 | - | fig|190974.3.peg.1928 or fig|190974.3.peg.460 | -
rxn09997_c0: 4-amino-5-hydroxymethyl-2-methylpyrimidine synthetase | H2O + AIR <=> 0.5 O2 + Phosphate + H+ + Glycolaldehyde + Toxopyrimidine | cytosol_0 | - | fig|190974.3.peg.857 or fig|190974.3.peg.1714 | -
rxn10030_c0: b-ketoacyl synthetase (n-C18:1) | 7 H2O + 15 NADP + 9 CoA + 8 CO2 + octadecenoate => 15 NADPH + Acetyl-CoA + 22 H+ + 8 Malonyl-CoA | cytosol_0 | - | unknown gene | -
rxn10192_c0: CDP-glycerol:poly(glycerophosphate) glycerophosphotransferase | 45 CDPglycerol + N-Acetyl-beta-D-mannosaminyl-1,4-N-acetyl-D- glucosaminyldiphosphoundecaprenol <=> 45 CMP + 45 H+ + Prenol-45n teichoic acid | cytosol_0 | 2.7.8.12 | unknown gene and fig|190974.3.peg.429 | -
rxn10197_c0: TECA4S | H2O + 30 UDP-glucose + 30 UDP-N-acetyl-D-galactosamine <=> 30 UDP + 30 H+ + 30 UMP + tcam | cytosol_0 | - | fig|190974.3.peg.419 or fig|190974.3.peg.647 or fig|190974.3.peg.240 or fig|190974.3.peg.1485 | -
rxn10887_c0: Tag O reaction for initiation of teichoic acid | Phosphate + 2 H+ + UMP + N-Acetyl-D-glucosamine => 2 H2O + UDP-N-acetylglucosamine | cytosol_0 | - | unknown gene | -
rxn10228_c0: isotetradecanoyl-CDPdiacylglycerol-serine O-phosphatidyltransferase | L-Serine + CDP-1,2-diisotetradecanoylglycerol => CMP + 2 H+ + Diisotetradecanoylphosphatidylserine | cytosol_0 | 2.7.8.8 | fig|190974.3.peg.1601 | -
rxn10229_c0: isopentadecanoyl-CDPdiacylglycerol-serine O-phosphatidyltransferase | L-Serine + CDP-1,2-diisopentadecanoylglycerol => CMP + 2 H+ + Diisopentadecanoylphosphatidylserine | cytosol_0 | 2.7.8.8 | fig|190974.3.peg.1601 | -
rxn10230_c0: anteisopentadecanoyl-CDPdiacylglycerol-serine O-phosphatidyltransferase | L-Serine + CDP-1,2-dianteisopentadecanoylglycerol => CMP + 2 H+ + Dianteisopentadecanoylphosphatidylserine | cytosol_0 | 2.7.8.8 | fig|190974.3.peg.1601 | -
rxn10231_c0: isohexadecanoyl-CDPdiacylglycerol-serine O-phosphatidyltransferase | L-Serine + CDP-1,2-diisohexadecanoylglycerol => CMP + 2 H+ + Diisohexadecanoylphosphatidylserine | cytosol_0 | 2.7.8.8 | fig|190974.3.peg.1601 | -
rxn10289_c0: palmitoyl-lipoteichoic acid synthesis (n=24), linked, unsubstituted | 24 CDPglycerol + Diglucosyl-1,2 dipalmitoylglycerol <=> 24 CMP + 24 H+ + Palmitoyllipoteichoic acid (n=24), linked, unsubstituted | cytosol_0 | 2.7.8.12 | fig|190974.3.peg.429 | -
rxn10290_c0: myristoyl-lipoteichoic acid synthesis (n=24), linked, unsubstituted | 24 CDPglycerol + Diglucosyl-1,2 dimyristoylglycerol <=> 24 CMP + 24 H+ + Myristoyllipoteichoic acid (n=24), linked, unsubstituted | cytosol_0 | 2.7.8.12 | fig|190974.3.peg.429 | -
rxn10291_c0: stearoyl-lipoteichoic acid synthesis (n=24), linked, unsubstituted | 24 CDPglycerol + Diglucosyl-1,2 distearoylglycerol <=> 24 CMP + 24 H+ + Stearoyllipoteichoic acid (n=24), linked, unsubstituted | cytosol_0 | 2.7.8.12 | fig|190974.3.peg.429 | -
rxn10292_c0: isoheptadecanoyl-lipoteichoic acid synthesis (n=24), linked, unsubstituted | 24 CDPglycerol + Diglucosyl-1,2 diisoheptadecanoylglycerol <=> 24 CMP + 24 H+ + Isoheptadecanoyllipoteichoic acid (n=24), linked, unsubstituted | cytosol_0 | 2.7.8.12 | fig|190974.3.peg.429 | -
rxn10293_c0: anteisoheptadecanoyl-lipoteichoic acid synthesis (n=24), linked, unsubstituted | 24 CDPglycerol + Diglucosyl-1,2 dianteisoheptadecanoylglycerol <=> 24 CMP + 24 H+ + Anteisoheptadecanoyllipoteichoic acid (n=24), linked, unsubstituted | cytosol_0 | 2.7.8.12 | fig|190974.3.peg.429 | -
rxn10294_c0: isotetradecanoyl-lipoteichoic acid synthesis (n=24), linked, unsubstituted | 24 CDPglycerol + Diglucosyl-1,2 diisotetradecanoylglycerol <=> 24 CMP + 24 H+ + Isotetradecanoyllipoteichoic acid (n=24), linked, unsubstituted | cytosol_0 | 2.7.8.12 | fig|190974.3.peg.429 | -
rxn10295_c0: isopentadecanoyl-lipoteichoic acid synthesis (n=24), linked, unsubstituted | 24 CDPglycerol + Diglucosyl-1,2 diisopentadecanoylglycerol <=> 24 CMP + 24 H+ + Isopentadecanoyllipoteichoic acid (n=24), linked, unsubstituted | cytosol_0 | 2.7.8.12 | fig|190974.3.peg.429 | -
rxn10296_c0: anteisopentadecanoyl-lipoteichoic acid synthesis (n=24), linked, unsubstituted | 24 CDPglycerol + Diglucosyl-1,2 dianteisopentadecanoylglycerol <=> 24 CMP + 24 H+ + Anteisopentadecanoyllipoteichoic acid (n=24), linked, unsubstituted | cytosol_0 | 2.7.8.12 | fig|190974.3.peg.429 | -
rxn10297_c0: isohexadecanoyl-lipoteichoic acid synthesis (n=24), linked, unsubstituted | 24 CDPglycerol + Diglucosyl-1,2 diisohexadecanoylglycerol <=> 24 CMP + 24 H+ + Isohexadecanoyllipoteichoic acid (n=24), linked, unsubstituted | cytosol_0 | 2.7.8.12 | fig|190974.3.peg.429 | -
rxn10482_c0: cob(II)yrinic acid a,c-diamide reductase | NAD + H+ + 2 Cob(I)yrinate diamide => NADH + 2 Cob(II)yrinate diamide | cytosol_0 | - | unknown gene | -
rxn10496_c0: Dimethylamine methyltransferase | (CH3)2NH + CoM => Methyl CoM + monomethylamine | cytosol_0 | - | unknown gene | -
rxn10572_c0: Monomethylamine methyltransferase | CoM + monomethylamine => NH3 + Methyl CoM | cytosol_0 | - | unknown gene | -
rxn11545_c0: Precorrin3A Precorrin3B | Precorrin 3B => 0.5 O2 + H+ + Precorrin 3A | cytosol_0 | - | unknown gene | -
rxn11663_c0: 4-(phosphonooxy)threonine:NAD oxidoreductase | NAD + 4-(Phosphonooxy)-threonine => NADH + CO2 + 3-Amino-2-oxopropyl phosphate | cytosol_0 | 1.1.1.262 | - | -
rxn11938_c0: Formylmethanofuran:(NAD) oxidoreductase | H2O + NAD + Formylmethanofuran => NADH + CO2 + Methanofuran | cytosol_0 | 1.2.99.5 | (unknown gene and fig|190974.3.peg.1731) or unknown genes and fig|190974.3.peg.1730 and fig|190974.3.peg.1728) or (fig|190974.3.peg.1729 and unknown genes | -
rxn12188_c0: rxn12188 | H2O + D-fructose-1-phosphate <=> Phosphate + D-Fructose | cytosol_0 | 3.1.3.-, 3.1.3.68 | fig|190974.3.peg.1563 | -
rxn12206_c0: malonate carboxy-lyase (biotin-independent/biotin-dependent) | H+ + Malonate => CO2 + Acetate | cytosol_0 | 4.1.1.88, 4.1.1.89 | unknown genes and fig|190974.3.peg.1130 and unknown gene | -
rxn12224_c0: 2-octaprenyl-6-methoxyphenol hydroxylase | O2 + 2-Octaprenyl-6-methoxyphenol => H2O + 2-Octaprenyl-6-methoxy-1,4-benzoquinone | cytosol_0 | - | unknown gene | -
rxn12225_c0: 2-octaprenylphenol hydroxylase | O2 + 2 2-Octaprenylphenol => 2 2-Octaprenyl-6-hydroxyphenol | cytosol_0 | - | unknown gene | -
rxn12638_c0: methionyl aminopeptidase | H2O + gly-pro-L => Glycine + L-Proline | cytosol_0 | - | fig|190974.3.peg.1469 or fig|190974.3.peg.1253 | -
rxn12643_c0: aminopeptidase | H2O + Ala-Leu => L-Alanine + L-Leucine | cytosol_0 | 3.4.13.18 | fig|190974.3.peg.1469 or fig|190974.3.peg.1253 | -
rxn13782_c0: Protein biosynthesis | => Protein biosynthesis | cytosol_0 | - | unknown genes and fig|190974.3.peg.1155 and unknown genes and fig|190974.3.peg.33 and unknown genes and fig|190974.3.peg.596 and unknown genes and fig|190974.3.peg.1675 and unknown genes and fig|190974.3.peg.1374 and unknown genes and fig|190974.3.peg.940 and unknown genes and fig|190974.3.peg.1416 and fig|190974.3.peg.1353 and unknown genes and fig|190974.3.peg.1406 and unknown gene and fig|190974.3.peg.1348 and unknown gene and fig|190974.3.peg.588 and fig|190974.3.peg.503 and fig|190974.3.peg.1128 and unknown genes and fig|190974.3.peg.1491 and unknown genes and fig|190974.3.peg.598 and unknown genes and fig|190974.3.peg.1290 and unknown gene and fig|190974.3.peg.1331 and fig|190974.3.peg.149 and unknown genes and fig|190974.3.peg.546 and unknown genes | -
rxn13783_c0: DNA replication | => DNA replication | cytosol_0 | - | unknown gene and fig|190974.3.peg.154 and unknown genes and fig|190974.3.peg.1205 and (fig|190974.3.peg.108 or fig|190974.3.peg.400) and unknown gene and fig|190974.3.peg.856 and unknown genes and fig|190974.3.peg.1749 and unknown genes | -
rxn13784_c0: RNA transcription | => RNA transcription | cytosol_0 | - | unknown genes and fig|190974.3.peg.1773 and unknown genes | -
rxn15016_c0: R00167 | L-Arginyl-protein => L-Arginyl-tRNA | cytosol_0 | - | - | -
rxn05733_c0: O3-acetyl-L-serine:thiosulfate 2-amino-2-carboxyethyltransferase (reducing, L-cysteine-forming) | H2S2O3 + O-Acetyl-L-serine + trdrd => Acetate + H+ + Sulfite + L-Cysteine + trdox | cytosol_0 | 2.5.1.47, 2.5.1.49 | fig|190974.3.peg.591 | -
rxn07438_c0: peptide-methionine:thioredoxin-disulfide S-oxidoreductase | H2O + trdox + Peptide-L-methionine <=> trdrd + Peptide-L-methionine (R)-S-oxide | cytosol_0 | 1.8.4.12 | fig|190974.3.peg.320 | -
rxn09296_c0: hydrogen peroxide reductase (thioredoxin) | H2O2 + trdrd => 2 H2O + trdox | cytosol_0 | 1.11.1.- | fig|190974.3.peg.736 | -